MapMan bin: Phytohormone action > strigolactone > biosynthesis > carotenoid cleavage dioxygenase (CCD8)
Species: Daucus carota
Database: MapMan bin assignment (PLAZA 5.0)
Identifier: 11.9.1.3
Parent bin: Phytohormone action > strigolactone > biosynthesis

Genes assigned to this bin (1):
- DCAR_004470
